RNA biosynthesis > RNA polymerase II-dependent transcription > transcription elongation > ELONGATOR transcription elongation complex > component ELP5
Medicago truncatula, MapMan bin assignment (PLAZA 5.0)

Identifier: 15.3.5.2.5
Parent bin: RNA biosynthesis > RNA polymerase II-dependent transcription > transcription elongation > ELONGATOR transcription elongation complex

Genes assigned to this bin (1):
- Medtr5g070860
